[NiFe] hydrogenase maturation in Mycolicibacterium thermoresistibile ATCC 19527

Class: Protein modification. Proteins placed by automatic annotation (unreviewed entries).

Member. Genes: KEK_10953 (G7CJ08)
  C-terminal L-cysteinyl-[HypE protein] + carbamoyl phosphate + ATP + H2O = C-terminal S-carboxamide-L-cysteinyl-[HypE protein] + AMP + phosphate + diphosphate + H(+) [RHEA:55636]
